MapMan bin: Multi-process regulation > phosphatidylinositol and inositol phosphate system > degradation > SAC phosphoinositide phosphatase activities
Species: Triticum turgidum
Database: MapMan bin assignment (PLAZA 5.0)
Identifier: 27.5.2.7
Parent bin: Multi-process regulation > phosphatidylinositol and inositol phosphate system > degradation
Child terms with annotated genes: Multi-process regulation > phosphatidylinositol and inositol phosphate system > degradation > SAC phosphoinositide phosphatase activities > SAC-group-I phosphoinositide 3,5-phosphatase (8); Multi-process regulation > phosphatidylinositol and inositol phosphate system > degradation > SAC phosphoinositide phosphatase activities > SAC-group-II  phosphoinositide 3-/4-phosphatase (6); Multi-process regulation > phosphatidylinositol and inositol phosphate system > degradation > SAC phosphoinositide phosphatase activities > SAC-group-III phosphoinositide phosphatase (2)

Multi-process regulation > phosphatidylinositol and inositol phosphate system > degradation > SAC phosphoinositide phosphatase activities > SAC-group-I phosphoinositide 3,5-phosphatase (8):
TRITD7Bv1G024920, TRITD7Bv1G128080, TRITD4Bv1G173420, TRITD6Bv1G200120, TRITD4Av1G000070, TRITD7Av1G170500, TRITD6Av1G204670, TRITD7Av1G050700

Multi-process regulation > phosphatidylinositol and inositol phosphate system > degradation > SAC phosphoinositide phosphatase activities > SAC-group-II  phosphoinositide 3-/4-phosphatase (6):
TRITD1Av1G004640 TRITD1Av1G210280 TRITD1Bv1G004620 TRITD1Bv1G214180 TRITD4Av1G052930 TRITD4Bv1G120230

Multi-process regulation > phosphatidylinositol and inositol phosphate system > degradation > SAC phosphoinositide phosphatase activities > SAC-group-III phosphoinositide phosphatase (2):
TRITD5Bv1G003170, TRITD5Av1G004220
